Organism: Drosophila kikkawai. Proteins placed by automatic annotation (unreviewed entries).

Other members. Genes: Pde8 (A0A6P4I6X5)

Pathway: 3',5'-cyclic AMP degradation (purine metabolism) in Drosophila kikkawai.
